tRNA modification in Geminicoccaceae bacterium SCSIO 64248

Genome GCA_029814805.1 (Alphaproteobacteria); 38 of 67 orthologous groups present.

- DusA, tRNA-dihydrouridine synthase (COG0042; EC 1.3.1.91): P4R82_06660 (WGF89608.1, 329 aa)
  (1) 5,6-dihydrouridine(20) in tRNA + NADP(+) = uridine(20) in tRNA + NADPH + H(+). (2) 5,6-dihydrouridine(20) in tRNA + NAD(+) = uridine(20) in tRNA + NADH + H(+)
- MiaA, tRNA A37 N6-isopentenylltransferase MiaA (COG0324; EC 2.5.1.75): P4R82_22565 (WGF88229.1, 326 aa)
  adenosine(37) in tRNA + dimethylallyl diphosphate = N(6)-dimethylallyladenosine(37) in tRNA + diphosphate
- MiaB, tRNA A37 methylthiotransferase MiaB (COG0621; EC 2.8.4.3): P4R82_16015 (WGF86966.1, 420 aa), P4R82_16860 (WGF87129.1, 453 aa)
  N(6)-dimethylallyladenosine(37) in tRNA + (sulfur carrier)-SH + AH2 + 2 S-adenosyl-L-methionine = 2-methylsulfanyl-N(6)-dimethylallyladenosine(37) in tRNA + (sulfur carrier)-H + 5'-deoxyadenosine + L-methionine + A + S-adenosyl-L-homocysteine + 2 H(+)
- TsaB, tRNA A37 threonylcarbamoyladenosine modification protein TsaB (COG1214): P4R82_13590 (WGF86498.1, 239 aa)
- TsaC, tRNA A37 threonylcarbamoyladenosine synthetase subunit TsaC/SUA5/YrdC (COG0009; EC 2.7.7.87): P4R82_15365 (WGF86842.1, 316 aa)
  L-threonine + hydrogencarbonate + ATP = L-threonylcarbamoyladenylate + diphosphate + H2O
- TsaD, tRNA A37 threonylcarbamoyltransferase TsaD (COG0533; EC 2.3.1.234): P4R82_01955 (WGF88720.1, 353 aa)
  L-threonylcarbamoyladenylate + adenosine(37) in tRNA = N(6)-L-threonylcarbamoyladenosine(37) in tRNA + AMP + H(+)
- TsaE, tRNA A37 threonylcarbamoyladenosine biosynthesis protein TsaE (COG0802): P4R82_07760 (WGF89814.1, 152 aa)
- TrmB, tRNA G46 N7-methylase TrmB (COG0220; EC 2.1.1.33): P4R82_13795 (WGF86535.1, 240 aa)
  guanosine(46) in tRNA + S-adenosyl-L-methionine = N(7)-methylguanosine(46) in tRNA + S-adenosyl-L-homocysteine
- TrmD, tRNA G37 N-methylase TrmD (COG0336; EC 2.1.1.228): P4R82_16050 (WGF86973.1, 253 aa)
  guanosine(37) in tRNA + S-adenosyl-L-methionine = N(1)-methylguanosine(37) in tRNA + S-adenosyl-L-homocysteine + H(+)
- MnmA, tRNA U34 2-thiouridine synthase MnmA/TrmU, contains the PP-loop ATPase domain (COG0482; EC 2.8.1.13): P4R82_03505 (WGF89013.1, 369 aa)
  S-sulfanyl-L-cysteinyl-[protein] + uridine(34) in tRNA + AH2 + ATP = 2-thiouridine(34) in tRNA + L-cysteinyl-[protein] + A + AMP + diphosphate + H(+)
- MnmE, tRNA U34 5-carboxymethylaminomethyl modifying GTPase MnmE/TrmE (COG0486): P4R82_17980 (WGF87347.1, 448 aa)
- MnmG, tRNA U34 5-carboxymethylaminomethyl modifying enzyme MnmG/GidA (COG0445): P4R82_17970 (WGF87345.1, 616 aa)
- PcnB, tRNA nucleotidyltransferase/poly(A) polymerase (COG0617; EC 2.7.7.72): P4R82_15020 (WGF86774.1, 457 aa)
  a tRNA precursor + 2 CTP + ATP = a tRNA with a 3' CCA end + 3 diphosphate
- QueA, S-adenosylmethionine:tRNA-ribosyltransferase-isomerase (queuine synthetase) (COG0809; EC 2.4.99.17): P4R82_05225 (WGF89340.1, 348 aa)
  7-aminomethyl-7-carbaguanosine(34) in tRNA + S-adenosyl-L-methionine = epoxyqueuosine(34) in tRNA + adenine + L-methionine + 2 H(+)
- QueC, 7-cyano-7-deazaguanine synthase (queuosine biosynthesis) (COG0603; EC 6.3.4.20): P4R82_04780 (WGF89256.1, 242 aa)
  7-carboxy-7-carbaguanine + NH4(+) + 2 ATP = 7-cyano-7-carbaguanine + 2 AMP + 2 diphosphate + 2 H(+)
- QueD, 6-pyruvoyl-tetrahydropterin synthase (COG0720; EC 4.1.2.50): P4R82_05280 (WGF89351.1, 134 aa)
  7,8-dihydroneopterin 3'-triphosphate + H2O = 6-carboxy-5,6,7,8-tetrahydropterin + triphosphate + acetaldehyde + 2 H(+)
- QueFC, NADPH-dependent 7-cyano-7-deazaguanine reductase QueF, C-terminal domain (COG0780; EC 1.7.1.13): P4R82_15060 (WGF86782.1, 152 aa)
  7-aminomethyl-7-carbaguanine + 2 NADP(+) = 7-cyano-7-carbaguanine + 2 NADPH + 3 H(+)
- QueG, Epoxyqueuosine reductase QueG (queuosine biosynthesis) (COG1600; EC 1.17.99.6): P4R82_22285 (WGF88174.1, 415 aa)
  epoxyqueuosine(34) in tRNA + AH2 = queuosine(34) in tRNA + A + H2O
- Gcd14, tRNA A58 N-methylase Trm61 (COG2519; EC 2.1.1.220): P4R82_09635 (WGF90166.1, 353 aa)
  adenosine(58) in tRNA + S-adenosyl-L-methionine = N(1)-methyladenosine(58) in tRNA + S-adenosyl-L-homocysteine + H(+)
- SpoU, tRNA G18 (ribose-2'-O)-methylase SpoU (COG0566; EC 2.1.1.34): P4R82_01295 (WGF88594.1, 325 aa), P4R82_02615 (WGF88842.1, 254 aa), P4R82_02655 (WGF88850.1, 187 aa)
  guanosine(18) in tRNA + S-adenosyl-L-methionine = 2'-O-methylguanosine(18) in tRNA + S-adenosyl-L-homocysteine + H(+)
- TadA, tRNA(Arg) A34 adenosine deaminase TadA (COG0590; EC 3.5.4.33): P4R82_09285 (WGF90100.1, 162 aa), P4R82_15255 (WGF86820.1, 154 aa)
  adenosine(34) in tRNA + H2O + H(+) = inosine(34) in tRNA + NH4(+)
- RluF, tRNA(Tyr)-35 pseudouridylate synthase RluF (COG1187): P4R82_18740 (WGF87492.1, 352 aa)
- Tgt, Queuine/archaeosine tRNA-ribosyltransferase (COG0343; EC 2.4.2.29): P4R82_05235 (WGF89342.1, 403 aa)
  7-aminomethyl-7-carbaguanine + guanosine(34) in tRNA = 7-aminomethyl-7-carbaguanosine(34) in tRNA + guanine
- TilS, tRNA(Ile)-lysidine synthase TilS/MesJ or tRNA-C32 2-thiocytidine synthase TtcA (COG0037; EC 6.3.4.19;EC 2.8.1.-): P4R82_17770 (WGF87307.1, 431 aa)
  cytidine(34) in tRNA(Ile2) + L-lysine + ATP = lysidine(34) in tRNA(Ile2) + AMP + diphosphate + H(+)
- Trm4, tRNA-C34 or C48 C5-methylase Trm4/Trm9 (COG0144; EC:2.1.1.229;EC 2.1.1.-): P4R82_08300 (WGF89917.1, 470 aa)
  5-(carboxymethyl)uridine(34) in tRNA + S-adenosyl-L-methionine = 5-(2-methoxy-2-oxoethyl)uridine(34) in tRNA + S-adenosyl-L-homocysteine
- Trm7, tRNA-C32/G34 (ribose-2'-O)-methylase Trm7 (COG0293; EC 2.1.1.205): P4R82_13260 (WGF86434.1, 226 aa)
  cytidine(32)/guanosine(34) in tRNA + 2 S-adenosyl-L-methionine = 2'-O-methylcytidine(32)/2'-O-methylguanosine(34) in tRNA + 2 S-adenosyl-L-homocysteine + 2 H(+)
- TrmA, tRNA/tmRNA/rRNA uracil-C5-methylase, TrmA/RlmC/RlmD family (COG2265; EC 2.1.1.35;EC 2.1.1.189;EC 2.1.1.190): P4R82_03650 (WGF89040.1, 444 aa)
  uridine(54) in tRNA + S-adenosyl-L-methionine = 5-methyluridine(54) in tRNA + S-adenosyl-L-homocysteine + H(+); uridine(747) in 23S rRNA + S-adenosyl-L-methionine = 5-methyluridine(747) in 23S rRNA + S-adenosyl-L-homocysteine + H(+); uridine(1939) in 23S rRNA + S-adenosyl-L-methionine = 5-methyluridine(1939) in 23S rRNA + S-adenosyl-L-homocysteine + H(+)
- TrmFO, Folate-dependent tRNA-U54 methylase TrmFO/GidA (COG1206; EC 2.1.1.74): P4R82_05150 (WGF89325.1, 449 aa)
  (1) uridine(54) in tRNA + (6R)-5,10-methylene-5,6,7,8-tetrahydrofolate + NADH + H(+) = 5-methyluridine(54) in tRNA + (6S)-5,6,7,8-tetrahydrofolate + NAD(+). (2) uridine(54) in tRNA + (6R)-5,10-methylene-5,6,7,8-tetrahydrofolate + NADPH + H(+) = 5-methyluridine(54) in tRNA + (6S)-5,6,7,8-tetrahydrofolate + NADP(+)
- TrmJ, tRNA-C32,U32 (ribose-2'-O)-methylase TrmJ or a related methyltransferase (COG0565; EC 2.1.1.200): P4R82_22160 (WGF88149.1, 266 aa)
  (1) cytidine(32) in tRNA + S-adenosyl-L-methionine = 2'-O-methylcytidine(32) in tRNA + S-adenosyl-L-homocysteine + H(+). (2) uridine(32) in tRNA + S-adenosyl-L-methionine = 2'-O-methyluridine(32) in tRNA + S-adenosyl-L-homocysteine + H(+)
- Dcm, tRNA-C38 C5-methylase DNMT2/TRDMT1 (COG0270; EC 2.1.1.204): P4R82_10490 (WGF90317.1, 383 aa)
  cytidine(38) in tRNA + S-adenosyl-L-methionine = 5-methylcytidine(38) in tRNA + S-adenosyl-L-homocysteine + H(+)
- CmoB, tRNA-U34 carboxymethyltransferase CmoB (COG0500; EC 2.5.1.-): P4R82_12665 (WGF86319.1, 205 aa), P4R82_18045 (WGF87360.1, 203 aa)
- CmoM, tRNA-U34 5-carboxymethoxyuridine methylase CmoM (COG2227; EC:2.1.1.-): P4R82_01635 (WGF88657.1, 226 aa), P4R82_02470 (WGF88814.1, 293 aa), P4R82_05435 (WGF89380.1, 405 aa), P4R82_05500 (WGF89392.1, 370 aa), P4R82_06145 (WGF89513.1, 276 aa), P4R82_08360 (WGF89929.1, 213 aa), P4R82_08400 (WGF89937.1, 272 aa), P4R82_09725 (WGF90182.1, 212 aa), P4R82_15415 (WGF86851.1, 281 aa), P4R82_16590 (WGF87078.1, 567 aa), P4R82_18765 (WGF87497.1, 3542 aa), P4R82_19705 (WGF87681.1, 286 aa), P4R82_19735 (WGF87687.1, 253 aa), P4R82_23770 (WGF90839.1, 258 aa)
- TapT, tRNA-U47 aminocarboxypropyltransferase TapT (COG1187; EC:2.5.1.25): P4R82_18740 (WGF87492.1, 352 aa)
  a uridine in tRNA + S-adenosyl-L-methionine = a 3-[(3S)-3-amino-3-carboxypropyl]uridine in tRNA + S-methyl-5'-thioadenosine + H(+)
- TrmL, tRNA(Leu) C34 or U34 (ribose-2'-O)-methylase TrmL, contains SPOUT domain (COG0219; EC 2.1.1.207): P4R82_15635 (WGF86893.1, 144 aa)
  (1) cytidine(34) in tRNA + S-adenosyl-L-methionine = 2'-O-methylcytidine(34) in tRNA + S-adenosyl-L-homocysteine + H(+). (2) 5-carboxymethylaminomethyluridine(34) in tRNA(Leu) + S-adenosyl-L-methionine = 5-carboxymethylaminomethyl-2'-O-methyluridine(34) in tRNA(Leu) + S-adenosyl-L-homocysteine + H(+)
- TrmN6, tRNA1(Val) A37 N6-methylase TrmN6 (COG4123; EC 2.1.1.223): P4R82_05845 (WGF89457.1, 251 aa)
  adenosine(37) in tRNA1(Val) + S-adenosyl-L-methionine = N(6)-methyladenosine(37) in tRNA1(Val) + S-adenosyl-L-homocysteine + H(+)
- TrmR, tRNA 5-hydroxyU34 O-methylase TrmR/YrrM (COG4122; EC 2.1.1.-): P4R82_03455 (WGF90723.1, 245 aa), P4R82_14475 (WGF86666.1, 279 aa), P4R82_22490 (WGF88214.1, 253 aa), P4R82_22735 (WGF88260.1, 284 aa)
- TruA, tRNA-U38,U39,U40 pseudouridine synthase TruA (COG0101; EC 5.4.99.12): P4R82_07190 (WGF89704.1, 251 aa)
  uridine(38/39/40) in tRNA = pseudouridine(38/39/40) in tRNA
- TruB, tRNA-U55 pseudouridine synthase TruB (COG0130; EC 5.4.99.25): P4R82_13825 (WGF86540.1, 307 aa)
  uridine(55) in tRNA = pseudouridine(55) in tRNA
Not found in this genome: MiaE (COG4445), TcdA (COG1179), Bud32 (COG3642), Pcc1 (COG2892), Trm11 (COG1041), MnmC (COG4121), QueE (COG0602), CCA1 (COG1746), Cgi121 (COG1617), Pus10 (COG1258), SEN2 (COG1676), SelU (COG2603), Tan1 (COG1818), Thg1 (COG4021), TiaS (COG1571), TmcA (COG1444), TmcAL (COG1323), Trl1 (COG5324), Trm5 (COG2520), TrmK (COG2384), TrmO (COG1720), TrmY (COG1901), Trm1 (COG1867), Trm10 (COG2419), Trm14 (COG0116), TruD (COG0585), Tyw1 (COG0731), Tyw3 (COG1590),  (COG2117)
